A KEGG organism pathway
Organism: Dyella jiangningensis (Prokaryotes > Bacteria > other Gammaproteobacteria > Dyella)
Projected from a reference pathway through KEGG orthologs, so not all of it need apply to this organism.

Genes
  CH75_22990: 5-formyltetrahydrofolate cyclo-ligase [K01934; EC 6.3.3.2]
  CH75_02340: diacylglycerol kinase [K00287; EC 1.5.1.3]
  glyA (CH75_01595): serine hydroxymethyltransferase [K00600; EC 2.1.2.1]
  CH75_02335: thymidylate synthase [K00560; EC 2.1.1.45]
  CH75_04435: 5-methyltetrahydrofolate--homocysteine methyltransferase [K00548; EC 2.1.1.13]
  CH75_04440: 5-methyltetrahydrofolate--homocysteine methyltransferase [K00548; EC 2.1.1.13]

This pathway is Folate transport and metabolism - Dyella jiangningensis.
KEGG pathway dji04981
Class: Organismal Systems > Digestive system
